Organism: Oceanobacillus iheyensis HTE831. Proteins placed by automatic annotation (unreviewed entries).

Sub-pathway: CDP-diacylglycerol from sn-glycerol 3-phosphate
Step 3 of 3: phosphatidate cytidylyltransferase (EC 2.7.7.41). Genes: cdsA (Q8EQU8)
  a 1,2-diacyl-sn-glycero-3-phosphate + CTP + H(+) = a CDP-1,2-diacyl-sn-glycerol + diphosphate [RHEA:16229]

Pathway: CDP-diacylglycerol biosynthesis (phospholipid metabolism) in Oceanobacillus iheyensis HTE831.
